One subsystem of Path2Models BMID000000141866, a genome-scale metabolic model of Pyrobaculum sp. 1860: 1 reaction and 1 gene.
The model assigns no subsystems; reactions are grouped by the KEGG pathway of their KEGG reaction, so a group may be only a fragment of its pathway. Arrows are two-way because the pipeline did not curate directions.

reaction | equation | compartment | EC | gene rule | PMID
R05976_c | Dolichyl diphosphate + MNXM9288 ⇌ Protein asparagine + MNXM9308 | intracellular | 2.4.99.18 | P186_RS06935 | -

Subsystem: Various types of N-glycan biosynthesis